# Phosphotransferase system (PTS) - Alloalcanivorax xenomutans
KEGG pathway axe02060
Organism: Alloalcanivorax xenomutans (Prokaryotes > Bacteria > other Gammaproteobacteria > Alloalcanivorax)
The steps and any description are KEGG's general ones. This genome's genes are matched to them by orthology.
Class: Environmental Information Processing > Membrane transport

The phosphoenolpyruvate (PEP)-dependent phosphotransferase system (PTS) is a major mechanism used by bacteria for uptake of carbohydrates, particularly hexoses, hexitols, and disaccharides, where the source of energy is from PEP. The PTS consists of two general components, enzyme I (EI) and histidine phosphocarrier protein (HPr), and of membrane-bound sugar specific permeases (enzymes II). Each enzyme II (EII) complex consists of one or two hydrophobic integral membrane domains (domains C and D) and two hydrophilic domains (domains A and B). EII complexes may exist as distinct proteins or as a single multidomain protein. The PTS catalyzes the uptake of carbohydrates and their conversion into their respective phosphoesters during transport. There are four successive phosphoryl transfers in the PTS. Initial autophosphorylation of EI, using PEP as a substrate, is followed by transfer of the phosphoryl group from EI to HPr. EIIA catalyzes the self-phosphoryl transfer from HPr after which the phosphoryl group is transferred to histidine or cysteine residues of EIIB. The sugar is transported through the membrane-bound EIIC and is phosphorylated by the appropriate sugar-specific EIIB.

## Interactions and regulation (reference wiring, genes placed by orthology)
Key: -> activation, -| inhibition, => induced expression, =| repressed expression, --- binding, -+- dissociation, ..> indirect effect, -/- lost interaction, ... state change.
P40_02145 [ptsP] -> P40_16825 [ptsO] (phosphorylation)
P40_16825 [ptsO] -> P40_16815 [ptsN] (phosphorylation)
Nitrogen is linked to P40_16815 [ptsN] (relation type not given)

## Genes
P40_16815: PTS fructose transporter subunit IIA [K02806; EC 2.7.1.-]
P40_02145: phosphoenolpyruvate-protein phosphotransferase [K08484; EC 2.7.3.9]
P40_16825: phosphocarrier protein HPr [K08485]
